Organism: Oryza sativa ssp. indica
Source: MapMan bin assignment (PLAZA 5.0)

Genes assigned to this bin (1):
- OsR498G0305293200.01

MapMan bin: Cell wall organisation > sporopollenin > biosynthesis > long-chain fatty acid hydroxylase
Identifier: 21.8.1.8
Parent bin: Cell wall organisation > sporopollenin > biosynthesis
